Pathway: Mycolic acid biosynthesis - Caproicibacterium lactatifermentans
KEGG pathway clf00074
Organism: Caproicibacterium lactatifermentans (Prokaryotes > Bacteria > Clostridia > Caproicibacterium)
Derived from the reference map by orthology, which does not show that the pathway is active here.
Only part of this genome's gene assignments is listed here.
Class: Metabolism > Lipid metabolism

Mycolic acids are alpha-alkyl, beta-hydroxy long-chain fatty acids, which are essential components of the cell walls of mycobacteria and related bacteria such as Nocardia and Rhodococcus. The structures of mycolic acids are composed of a meromycolic chain and an alpha-branch. Functional groups and carbon chain lengths vary depending on the genus, species and strain levels of bacteria. Corynebacteria also synthesize mycolic acids, called corynomycolic acids, which are shorter and less modified than mycobacterial mycolic acids. In mycobacteria, the biosynthetic pathway starts with de novo synthesis and elongation of fatty acids by FAS I and FAS II, respectively. FAS II products undergo further elongation, desaturation and modification to produce meromycolic acids, while carboxylation of very-long-chain acyl-CoA further elongated by FAS I yields carboxyacyl-CoA (alpha-branch). Mycolic beta-ketoester formed by condensation of the activated meromycolic chain and the carboxylated acyl chain, upon reduction, leads to the mature mycolate, TMM (trehalose monomycolate). Mycolyltransferase (Ag85) then catalyzes the transfer of a mycolate from TMM to the cell wall arabinogalactan and to other TMMs to form mAGP and TDM (trehalose dimycolate), respectively.

Reactions
  Apo-[acyl-carrier protein] => Acyl-carrier protein. CoA + Apo-[acyl-carrier protein] <=> Adenosine 3',5'-bisphosphate + Acyl-carrier protein (R01625, EC 2.7.8.7). Catalysed by holo-[acyl-carrier protein] synthase: acpS (GJQ69_02215).
